Pathway: Biosynthesis of unsaturated fatty acids - Octopus sinensis (East Asian common octopus)
KEGG pathway osn01040
Organism: Octopus sinensis (East Asian common octopus) (Eukaryotes > Animals > other Protostomes > Mollusks)
Projected from a reference pathway through KEGG orthologs, so not all of it need apply to this organism.
Class: Metabolism > Lipid metabolism

[beta-Oxidation, peroxisome, VLCFA (module M00861, complete in this genome)]
(1) (6Z,9Z,12Z,15Z,18Z,21Z)-Tetracosahexaenoyl-CoA => (2E,6Z,9Z,12Z,15Z,18Z,21Z)-Tetracosaheptaenoyl-CoA. (6Z,9Z,12Z,15Z,18Z,21Z)-Tetracosahexaenoyl-CoA + Oxygen <=> (2E,6Z,9Z,12Z,15Z,18Z,21Z)-Tetracosaheptaenoyl-CoA + Hydrogen peroxide (R07934, EC 1.3.3.6). Catalysed by acyl-CoA oxidase: 115209435, 115215484.
(2) (2E,6Z,9Z,12Z,15Z,18Z,21Z)-Tetracosaheptaenoyl-CoA => (3R,6Z,9Z,12Z,15Z,18Z,21Z)-3-Hydroxytetracosahexaenoyl-CoA. (3R,6Z,9Z,12Z,15Z,18Z,21Z)-3-Hydroxytetracosahexaenoyl-CoA <=> (2E,6Z,9Z,12Z,15Z,18Z,21Z)-Tetracosaheptaenoyl-CoA + H2O (R07935, EC 4.2.1.119). Catalysed by (3R)-3-hydroxyacyl-CoA dehydrogenase / 3a,7a,12a-trihydroxy-5b-cholest-24-enoyl-CoA hydratase / enoyl-CoA hydratase 2: 115209823.
(3) (3R,6Z,9Z,12Z,15Z,18Z,21Z)-3-Hydroxytetracosahexaenoyl-CoA => (6Z,9Z,12Z,15Z,18Z,21Z)-3-Oxotetracosahexaenoyl-CoA. (3R,6Z,9Z,12Z,15Z,18Z,21Z)-3-Hydroxytetracosahexaenoyl-CoA + NAD+ <=> (6Z,9Z,12Z,15Z,18Z,21Z)-3-Oxotetracosahexaenoyl-CoA + NADH + H+ (R07936, EC 1.1.1.-). Catalysed by (3R)-3-hydroxyacyl-CoA dehydrogenase / 3a,7a,12a-trihydroxy-5b-cholest-24-enoyl-CoA hydratase / enoyl-CoA hydratase 2: 115209823.
(4) (6Z,9Z,12Z,15Z,18Z,21Z)-3-Oxotetracosahexaenoyl-CoA => (4Z,7Z,10Z,13Z,16Z,19Z)-Docosahexaenoyl-CoA. (4Z,7Z,10Z,13Z,16Z,19Z)-Docosahexaenoyl-CoA + Acetyl-CoA <=> CoA + (6Z,9Z,12Z,15Z,18Z,21Z)-3-Oxotetracosahexaenoyl-CoA (R07937, EC 2.3.1.176). Catalysed by sterol carrier protein 2: 115210783.
(5) New starting compound: (6Z,9Z,12Z,15Z,18Z)-Tetracosapentaenoyl-CoA => (2E,6Z,9Z,12Z,15Z,18Z)-Tetracosahexaenoyl-CoA. (6Z,9Z,12Z,15Z,18Z)-Tetracosapentaenoyl-CoA + Oxygen <=> (2E,6Z,9Z,12Z,15Z,18Z)-Tetracosahexaenoyl-CoA + Hydrogen peroxide (R07950, EC 1.3.3.6). Catalysed by acyl-CoA oxidase: 115209435, 115215484.
(6) (2E,6Z,9Z,12Z,15Z,18Z)-Tetracosahexaenoyl-CoA => (3R,6Z,9Z,12Z,15Z,18Z)-3-Hydroxytetracosapentaenoyl-CoA. (3R,6Z,9Z,12Z,15Z,18Z)-3-Hydroxytetracosapentaenoyl-CoA <=> (2E,6Z,9Z,12Z,15Z,18Z)-Tetracosahexaenoyl-CoA + H2O (R07951, EC 4.2.1.119). Catalysed by (3R)-3-hydroxyacyl-CoA dehydrogenase / 3a,7a,12a-trihydroxy-5b-cholest-24-enoyl-CoA hydratase / enoyl-CoA hydratase 2: 115209823.
(7) (3R,6Z,9Z,12Z,15Z,18Z)-3-Hydroxytetracosapentaenoyl-CoA => (6Z,9Z,12Z,15Z,18Z)-3-Oxotetracosapentaenoyl-CoA. (3R,6Z,9Z,12Z,15Z,18Z)-3-Hydroxytetracosapentaenoyl-CoA + NAD+ <=> (6Z,9Z,12Z,15Z,18Z)-3-Oxotetracosapentaenoyl-CoA + NADH + H+ (R07952, EC 1.1.1.-). Catalysed by (3R)-3-hydroxyacyl-CoA dehydrogenase / 3a,7a,12a-trihydroxy-5b-cholest-24-enoyl-CoA hydratase / enoyl-CoA hydratase 2: 115209823.
(8) (6Z,9Z,12Z,15Z,18Z)-3-Oxotetracosapentaenoyl-CoA => (4Z,7Z,10Z,13Z,16Z)-Docosapentaenoyl-CoA. (4Z,7Z,10Z,13Z,16Z)-Docosapentaenoyl-CoA + Acetyl-CoA <=> CoA + (6Z,9Z,12Z,15Z,18Z)-3-Oxotetracosapentaenoyl-CoA (R07953, EC 2.3.1.176). Catalysed by sterol carrier protein 2: 115210783.

[Further reactions]
- Palmitoyl-CoA => 3-Oxostearoyl-CoA + CO2 + CoA. Malonyl-CoA + Palmitoyl-CoA <=> 3-Oxostearoyl-CoA + CoA + CO2 (R07758, EC 2.3.1.199). Catalysed by elongation of very long chain fatty acids protein 6: 115214027.
- 3-Oxostearoyl-CoA + NADPH + H+ => NADP+ + 3-Hydroxyoctadecanoyl-CoA. 3-Oxostearoyl-CoA + NADPH + H+ <=> 3-Hydroxyoctadecanoyl-CoA + NADP+ (R07759, EC 1.1.1.330). Catalysed by 17beta-estradiol 17-dehydrogenase / very-long-chain 3-oxoacyl-CoA reductase: 115218478.
- 3-Hydroxyoctadecanoyl-CoA => (2E)-Octadecenoyl-CoA. 3-Hydroxyoctadecanoyl-CoA <=> (2E)-Octadecenoyl-CoA + H2O (R07760, EC 4.2.1.134). Catalysed by very-long-chain (3R)-3-hydroxyacyl-CoA dehydratase: 115210895, 115217987.
- NADPH + H+ + (2E)-Octadecenoyl-CoA => Stearoyl-CoA. (2E)-Octadecenoyl-CoA + NADPH + H+ <=> Stearoyl-CoA + NADP+ (R07761, EC 1.3.1.93). Catalysed by very-long-chain enoyl-CoA reductase: 115218830, 115219109.
- Stearoyl-CoA => Oleoyl-CoA. Stearoyl-CoA + 2 Ferrocytochrome b5 + Oxygen + 2 H+ <=> Oleoyl-CoA + 2 Ferricytochrome b5 + 2 H2O (R02222, EC 1.14.19.1). Catalysed by stearoyl-CoA desaturase (Delta-9 desaturase): 115213787, 115229934.
- Links Oleoyl-CoA and Linoleoyl-CoA. Oleoyl-CoA + 2 Ferrocytochrome b5 + Oxygen + 2 H+ <=> Linoleoyl-CoA + 2 Ferricytochrome b5 + 2 H2O (R11043, EC 1.14.19.6). Catalysed by omega-6 fatty acid desaturase / acyl-lipid omega-6 desaturase (Delta-12 desaturase): 115209645.
- Linoleoyl-CoA => gamma-Linolenoyl-CoA. Linoleoyl-CoA + 2 Ferrocytochrome b5 + Oxygen + 2 H+ <=> gamma-Linolenoyl-CoA + 2 Ferricytochrome b5 + 2 H2O (R03814, EC 1.14.19.3). Catalysed by acyl-CoA 6-desaturase (Delta-6 desaturase): 115223335.
- (9Z,12Z,15Z)-Octadecatrienoyl-CoA => (6Z,9Z,12Z,15Z)-Octadecatetraenoyl-CoA. (9Z,12Z,15Z)-Octadecatrienoyl-CoA + 2 Ferrocytochrome b5 + Oxygen + 2 H+ <=> (6Z,9Z,12Z,15Z)-Octadecatetraenoyl-CoA + 2 Ferricytochrome b5 + 2 H2O (R07933, EC 1.14.19.3). Catalysed by acyl-CoA 6-desaturase (Delta-6 desaturase): 115223335.
- Oleoyl-CoA => (6Z,9Z)-Octadecadienoyl-CoA. Oleoyl-CoA + 2 Ferrocytochrome b5 + Oxygen + 2 H+ <=> (6Z,9Z)-Octadecadienoyl-CoA + 2 Ferricytochrome b5 + 2 H2O (R12167, EC 1.14.19.3). Catalysed by acyl-CoA 6-desaturase (Delta-6 desaturase): 115223335.
- (9Z,12Z,15Z,18Z,21Z)-Tetracosapentaenoyl-CoA => (6Z,9Z,12Z,15Z,18Z,21Z)-Tetracosahexaenoyl-CoA. (9Z,12Z,15Z,18Z,21Z)-Tetracosapentaenoyl-CoA + 2 Ferrocytochrome b5 + Oxygen + 2 H+ <=> (6Z,9Z,12Z,15Z,18Z,21Z)-Tetracosahexaenoyl-CoA + 2 Ferricytochrome b5 + 2 H2O (R11110, EC 1.14.19.3). Catalysed by acyl-CoA 6-desaturase (Delta-6 desaturase): 115223335.
- (9Z,12Z,15Z,18Z)-Tetracosatetraenoyl-CoA => (6Z,9Z,12Z,15Z,18Z)-Tetracosapentaenoyl-CoA. (9Z,12Z,15Z,18Z)-Tetracosatetraenoyl-CoA + 2 Ferrocytochrome b5 + Oxygen + 2 H+ <=> (6Z,9Z,12Z,15Z,18Z)-Tetracosapentaenoyl-CoA + 2 Ferricytochrome b5 + 2 H2O (R11111, EC 1.14.19.3). Catalysed by acyl-CoA 6-desaturase (Delta-6 desaturase): 115223335.
- Icosenoyl-CoA => (8Z,11Z)-Icosadienoyl-CoA. Icosenoyl-CoA + 2 Ferrocytochrome b5 + Oxygen + 2 H+ <=> (8Z,11Z)-Icosadienoyl-CoA + 2 Ferricytochrome b5 + 2 H2O (R12168, EC 1.14.19.3). Catalysed by acyl-CoA 6-desaturase (Delta-6 desaturase): 115223335.
- (11Z,14Z,17Z)-Icosatrienoyl-CoA => (8Z,11Z,14Z,17Z)-Icosatetraenoyl-CoA. (11Z,14Z,17Z)-Icosatrienoyl-CoA + 2 Ferrocytochrome b5 + Oxygen + 2 H+ <=> (8Z,11Z,14Z,17Z)-Icosatetraenoyl-CoA + 2 Ferricytochrome b5 + 2 H2O (R12170, EC 1.14.19.3). Catalysed by acyl-CoA 6-desaturase (Delta-6 desaturase): 115223335.
- (11Z,14Z)-Icosadienoyl-CoA => 8,11,14-Eicosatrienoyl-CoA. (11Z,14Z)-Icosadienoyl-CoA + 2 Ferrocytochrome b5 + Oxygen + 2 H+ <=> 8,11,14-Eicosatrienoyl-CoA + 2 Ferricytochrome b5 + 2 H2O (R12171, EC 1.14.19.3). Catalysed by acyl-CoA 6-desaturase (Delta-6 desaturase): 115223335.
- Palmitoyl-CoA => Sapienoyl-CoA. Palmitoyl-CoA + 2 Ferrocytochrome b5 + Oxygen + 2 H+ <=> Sapienoyl-CoA + 2 Ferricytochrome b5 + 2 H2O (R12172, EC 1.14.19.3). Catalysed by acyl-CoA 6-desaturase (Delta-6 desaturase): 115223335.
- Palmitoyl-CoA => Palmitoleoyl-CoA. Palmitoyl-CoA + 2 Ferrocytochrome b5 + Oxygen + 2 H+ <=> Palmitoleoyl-CoA + 2 Ferricytochrome b5 + 2 H2O (R12173, EC 1.14.19.1). Catalysed by stearoyl-CoA desaturase (Delta-9 desaturase): 115213787, 115229934.

[Other genes on the map]
- 115218355: elongation of very long chain fatty acids protein 4 [K10249; EC 2.3.1.199]
- 115223492: elongation of very long chain fatty acids protein 2 isoform X1 [K10249; EC 2.3.1.199]
- 115213789: elongation of very long chain fatty acids protein 7 [K10250; EC 2.3.1.199]
- 115218688: elongation of very long chain fatty acids protein AAEL008004 [K10250; EC 2.3.1.199]
- 115226141: acyl-coenzyme A amino acid N-acyltransferase 1-like [K00659; EC 2.3.1.65, 3.1.2.27, 3.1.2.2]
- 115226175: acyl-coenzyme A amino acid N-acyltransferase 1-like [K00659; EC 2.3.1.65, 3.1.2.27, 3.1.2.2]
- 115232312: acyl-coenzyme A amino acid N-acyltransferase 1-like [K00659; EC 2.3.1.65, 3.1.2.27, 3.1.2.2]
- 115232313: acyl-coenzyme A amino acid N-acyltransferase 1-like [K00659; EC 2.3.1.65, 3.1.2.27, 3.1.2.2]

[Modules complete in this genome]
- Fatty acid elongation in endoplasmic reticulum (M00415)
- beta-Oxidation, peroxisome, VLCFA (M00861)
